5-phospho-alpha-D-ribose 1-diphosphate biosynthesis in Pseudoalteromonas arctica

Class: Metabolic intermediate biosynthesis. Proteins placed by automatic annotation (unreviewed entries).

Sub-pathway: 5-phospho-alpha-D-ribose 1-diphosphate from D-ribose 5-phosphate (route I)
Step 1 of 1: ribose-phosphate diphosphokinase (EC 2.7.6.1). Genes: prs (HHO47_07915, A0A7Y0DSH9)
  D-ribose 5-phosphate + ATP = 5-phospho-alpha-D-ribose 1-diphosphate + AMP + H(+) [RHEA:15609]

Not placed at a step:
Member: phosphopentomutase (EC 5.4.2.7). Genes: deoB (HHO47_12900, A0A7Y0HDA0)
  2-deoxy-alpha-D-ribose 1-phosphate = 2-deoxy-D-ribose 5-phosphate [RHEA:27658]
  alpha-D-ribose 1-phosphate = D-ribose 5-phosphate [RHEA:18793]
